# Homologous recombination - Bacteroides difficilis
KEGG pathway bds03440
Organism: Bacteroides difficilis (Prokaryotes > Bacteria > Bacteroidota > Bacteroides)
The steps and any description are KEGG's general ones. This genome's genes are matched to them by orthology.
Only part of this genome's gene assignments is listed here.
Class: Genetic Information Processing > Replication and repair

Genes:
  pnp (ACNOGP_06820): polyribonucleotide nucleotidyltransferase [K00962; EC 2.7.7.8]
  ruvC (ACNOGP_20005): crossover junction endodeoxyribonuclease RuvC [K01159; EC 3.1.21.10]
  dnaB (ACNOGP_13600): replicative DNA helicase [K02314; EC 5.6.2.3]
  dnaB (ACNOGP_16195): replicative DNA helicase [K02314; EC 5.6.2.3]
  dnaG (ACNOGP_07730): DNA primase [K02316; EC 2.7.7.101]
  polA (ACNOGP_03735): DNA polymerase I [K02335; EC 2.7.7.7]
  dnaE (ACNOGP_00275): DNA polymerase III subunit alpha [K02337; EC 2.7.7.7]
  dnaN (ACNOGP_12410): DNA polymerase III subunit beta [K02338; EC 2.7.7.7]
  recA (ACNOGP_19705): recombination protein RecA [K03553]
  recO (ACNOGP_02870): DNA repair protein RecO (recombination protein O) [K03584]
  recF (ACNOGP_08920): DNA replication and repair protein RecF [K03629]
  recN (ACNOGP_12425): DNA repair protein RecN (Recombination protein N) [K03631]
  priA (ACNOGP_02600): primosomal protein N' (replication factor Y) (superfamily II helicase) [K04066; EC 5.6.2.4]
  recJ (ACNOGP_07765): single-stranded-DNA-specific exonuclease [K07462; EC 3.1.-.-]
